Protein homeostasis > proteolysis > metallopeptidase activities > FtsH endopeptidase activities > FtsH mitochondrial protease complexes > FtsH3/10 matrix-AAA protease heterodimers
Arabidopsis thaliana, MapMan bin assignment (PLAZA 5.0)

Identifier: 19.4.5.8.1.2
Parent bin: Protein homeostasis > proteolysis > metallopeptidase activities > FtsH endopeptidase activities > FtsH mitochondrial protease complexes
Child terms with annotated genes: Protein homeostasis > proteolysis > metallopeptidase activities > FtsH endopeptidase activities > FtsH mitochondrial protease complexes > FtsH3/10 matrix-AAA protease heterodimers > component Fts3/10 (2); Protein homeostasis > proteolysis > metallopeptidase activities > FtsH endopeptidase activities > FtsH mitochondrial protease complexes > FtsH3/10 matrix-AAA protease heterodimers > component prohibitin (2)

Protein homeostasis > proteolysis > metallopeptidase activities > FtsH endopeptidase activities > FtsH mitochondrial protease complexes > FtsH3/10 matrix-AAA protease heterodimers > component Fts3/10 (2):
ftsh10, ftsh3

Protein homeostasis > proteolysis > metallopeptidase activities > FtsH endopeptidase activities > FtsH mitochondrial protease complexes > FtsH3/10 matrix-AAA protease heterodimers > component prohibitin (2):
PHB3 PHB4
